1,6-anhydro-N-acetylmuramate degradation in Hymenobacter crusticola

Class: Amino-sugar metabolism. Proteins placed by automatic annotation (unreviewed entries).

Member: anhydro-N-acetylmuramic acid kinase (EC 2.7.1.170). Genes: anmK (BXP70_17600, A0A243WCH5)
  1,6-anhydro-N-acetyl-beta-muramate + ATP + H2O = N-acetyl-D-muramate 6-phosphate + ADP + H(+) [RHEA:24952]
